One subsystem of EMBL GEMs Devosia epidermidihirudinis E84, a genome-scale metabolic model of Devosia epidermidihirudinis E84: 3 reactions and 4 genes.
The model file names no subsystems; reactions are grouped by the subsystem or pathway that their identifiers have in BiGG, VMH, KEGG or MetaCyc, so a group may be only a fragment of its pathway.

- H2O + Cellobiose -> 2 D-Glucose in the cytosol. Beta-glucosidase (EC 3.2.1.74), encoded by WP_046140827.1.
- ATP + H2O + Cellobiose -> ADP + D-Glucose 6-phosphate + D-Glucose + H+ in the cytosol. Beta-glucoside kinase, encoded by WP_046139995.1.
- H2O + Maltose -> 2 D-Glucose in the cytosol. Alpha glucosidase (EC 3.2.1.20), encoded by WP_046138901.1 or WP_046139693.1.

Genes: WP_046140827.1, WP_046139995.1, WP_046138901.1, WP_046139693.1

Subsystem: Starch and sucrose metabolism